A KEGG organism pathway
Organism: Microbulbifer harenosus CGMCC 1.13584
Projected from a reference pathway through KEGG orthologs, so not all of it need apply to this organism.
Only part of this genome's gene assignments is listed here.

## Reactions
* N-Acetyl-L-glutamate => N-Acetyl-L-glutamate 5-phosphate. ATP + N-Acetyl-L-glutamate <=> ADP + N-Acetyl-L-glutamate 5-phosphate (R02649, EC 2.7.2.8). Catalysed by acetylglutamate kinase: argB (ACONUD_15130).
* Urea => Ammonia + HCO3-. Urea + 2 H2O <=> HCO3- + 2 Ammonia (R13420, EC 3.5.1.5). Catalysed by urease subunit alpha: ureC (ACONUD_12535).

Name of this pathway: Arginine biosynthesis - Microbulbifer harenosus CGMCC 1.13584
KEGG pathway mhau00220
Class: Metabolism > Amino acid metabolism
